1,6-anhydro-N-acetylmuramate degradation in [Actinobacillus] rossii

Class: Amino-sugar metabolism. Proteins placed by automatic annotation (unreviewed entries).

Member: anhydro-N-acetylmuramic acid kinase (EC 2.7.1.170). Genes: anmK (NCTC10801_00390, A0A380TP47)
  1,6-anhydro-N-acetyl-beta-muramate + ATP + H2O = N-acetyl-D-muramate 6-phosphate + ADP + H(+) [RHEA:24952]
Member: N-acetylmuramic acid 6-phosphate etherase (EC 4.2.1.126). Genes: murQ (NCTC10801_00391, A0A380TM65)
  N-acetyl-D-muramate 6-phosphate + H2O = N-acetyl-D-glucosamine 6-phosphate + (R)-lactate [RHEA:26410]
